# Galactose metabolism - Salmonella bongori NCTC 12419
KEGG pathway sbg00052
Organism: Salmonella bongori NCTC 12419 (Prokaryotes > Bacteria > Enterobacteria > Salmonella)
Derived from the reference map by orthology, which does not show that the pathway is active here.
Class: Metabolism > Carbohydrate metabolism

[Galactose degradation, Leloir pathway, galactose => alpha-D-glucose-1P (module M00632, complete in this genome)]
1) D-Galactose <=> alpha-D-Galactose (R10619, EC 5.1.3.3). Catalysed by aldose 1-epimerase: galM (SBG_0656), yihR (SBG_3537).
2) alpha-D-Galactose => alpha-D-Galactose 1-phosphate. ATP + alpha-D-Galactose <=> ADP + alpha-D-Galactose 1-phosphate (R01092, EC 2.7.1.6). Catalysed by galactokinase: galK (SBG_0657).
3) alpha-D-Galactose 1-phosphate + UDP-glucose <=> UDP-alpha-D-galactose + D-Glucose 1-phosphate. UDP-glucose + alpha-D-Galactose 1-phosphate <=> D-Glucose 1-phosphate + UDP-alpha-D-galactose (R00955, EC 2.7.7.12). Catalysed by UDPglucose--hexose-1-phosphate uridylyltransferase: galT (SBG_0658).
4) UDP-alpha-D-galactose <=> UDP-glucose. UDP-glucose <=> UDP-alpha-D-galactose (R00291, EC 5.1.3.2). Catalysed by UDP-glucose 4-epimerase: galE (SBG_0659), SBG_1909.

[Further reactions]
D-Tagatose 6-phosphate <=> D-Tagatose 1,6-bisphosphate. D-Tagatose 6-phosphate + ATP <=> D-Tagatose 1,6-bisphosphate + ADP (R03236, EC 2.7.1.11). Catalysed by 6-phosphofructokinase 1: pfkA (SBG_3574); 6-phosphofructokinase 2: pfkB (SBG_1180).
D-Tagatose 1,6-bisphosphate <=> Glycerone phosphate + D-Glyceraldehyde 3-phosphate (R01069, EC 4.1.2.40). Catalysed by tagatose 1,6-diphosphate aldolase GatY/KbaY: gatY (SBG_2887); D-tagatose-1,6-bisphosphate aldolase subunit GatZ/KbaZ: gatZ (SBG_2888).
D-Tagatose 6-phosphate <=> D-Tagatose 1,6-bisphosphate. CTP + D-Tagatose 6-phosphate <=> CDP + D-Tagatose 1,6-bisphosphate (R03237, EC 2.7.1.11). Catalysed by 6-phosphofructokinase 1: pfkA; 6-phosphofructokinase 2: pfkB.
D-Tagatose 6-phosphate <=> D-Tagatose 1,6-bisphosphate. UTP + D-Tagatose 6-phosphate <=> UDP + D-Tagatose 1,6-bisphosphate (R03238, EC 2.7.1.11). Catalysed by 6-phosphofructokinase 1: pfkA; 6-phosphofructokinase 2: pfkB.
D-Tagatose 6-phosphate <=> D-Tagatose 1,6-bisphosphate. ITP + D-Tagatose 6-phosphate <=> IDP + D-Tagatose 1,6-bisphosphate (R03239, EC 2.7.1.11). Catalysed by 6-phosphofructokinase 1: pfkA; 6-phosphofructokinase 2: pfkB.
Galactitol => Galactitol 1-phosphate. Galactitol + Protein N(pi)-phospho-L-histidine <=> Galactitol 1-phosphate + Protein histidine (R05570, EC 2.7.1.200). Catalysed by galactitol PTS system EIIA component: SBG_1443, gatA (SBG_2889); galactitol PTS system EIIB component: SBG_1440, gatB (SBG_2890); galactitol PTS system EIIC component: SBG_1441, gatC (SBG_2891).
Galactitol 1-phosphate => D-Tagatose 6-phosphate. Galactitol 1-phosphate + NAD+ <=> D-Tagatose 6-phosphate + NADH + H+ (R05571, EC 1.1.1.251). Catalysed by galactitol-1-phosphate 5-dehydrogenase: gatD (SBG_2892).
D-Galactose <=> D-Tagatose (R13545, EC 5.3.1.4). Catalysed by L-arabinose isomerase: araA (SBG_0088).
Lactose => alpha-D-Glucose + D-Galactose. Lactose + H2O <=> alpha-D-Glucose + D-Galactose (R01678, EC 3.2.1.23). Catalysed by beta-galactosidase: lacZ (SBG_0324).
alpha-D-Glucose <=> alpha-D-Glucose 6-phosphate. ATP + alpha-D-Glucose <=> ADP + alpha-D-Glucose 6-phosphate (R01786, EC 2.7.1.2). Catalysed by glucokinase: glk (SBG_2211).
Galactan => D-Galactose. Galactan + H2O <=> D-Galactose + Galactan (R01105, EC 3.2.1.23). Catalysed by beta-galactosidase: lacZ.
alpha-D-Galactosyl-(1->3)-1D-myo-inositol <=> D-Galactose + myo-Inositol. alpha-D-Galactosyl-(1->3)-1D-myo-inositol + H2O <=> myo-Inositol + D-Galactose (R01194, EC 3.2.1.22). Catalysed by alpha-galactosidase: melA (SBG_3739).
Raffinose => Sucrose. Raffinose + H2O <=> D-Galactose + Sucrose (R01103, EC 3.2.1.22). Catalysed by alpha-galactosidase: melA.
Sucrose => D-Glucose + D-Fructose. Sucrose + H2O <=> D-Fructose + D-Glucose (R00801, EC 3.2.1.20). Catalysed by alpha-glucosidase: malZ (SBG_0357), SBG_0724.
Melibiose => D-Galactose + D-Glucose. Melibiose + H2O <=> D-Galactose + D-Glucose (R01101, EC 3.2.1.22). Catalysed by alpha-galactosidase: melA.
Stachyose => D-Galactose + Raffinose. Stachyose + H2O <=> Raffinose + D-Galactose (R03634, EC 3.2.1.22). Catalysed by alpha-galactosidase: melA.
D-Gal alpha 1->6D-Gal alpha 1->6D-Glucose => Melibiose + D-Galactose. D-Gal alpha 1->6D-Gal alpha 1->6D-Glucose + H2O <=> D-Galactose + Melibiose (R05549, EC 3.2.1.22). Catalysed by alpha-galactosidase: melA.
D-Glucose 1-phosphate <=> UDP-glucose. UTP + D-Glucose 1-phosphate <=> Diphosphate + UDP-glucose (R00289, EC 2.7.7.9). Catalysed by UTP--glucose-1-phosphate uridylyltransferase: galU (SBG_1614), galF (SBG_1916).
D-Glucose 1-phosphate <=> alpha-D-Glucose 6-phosphate (R00959, EC 5.4.2.2). Catalysed by phosphoglucomutase: pgm (SBG_0588).
3-beta-D-Galactosyl-sn-glycerol <=> Glycerol + D-Galactose. 3-beta-D-Galactosyl-sn-glycerol + H2O <=> D-Galactose + Glycerol (R01104, EC 3.2.1.22). Catalysed by alpha-galactosidase: melA.
Epimelibiose <=> D-Mannose + D-Galactose. Epimelibiose + H2O <=> D-Mannose + D-Galactose (R01329, EC 3.2.1.22). Catalysed by alpha-galactosidase: melA.
Melibiitol <=> D-Sorbitol + D-Galactose. Melibiitol + H2O <=> D-Sorbitol + D-Galactose (R02926, EC 3.2.1.22). Catalysed by alpha-galactosidase: melA.

[Compounds on the reference map, across all species]
UDP-glucose; D-Glucose; UDP-alpha-D-galactose; D-Fructose 6-phosphate; Sucrose; D-Fructose; D-Glucose 1-phosphate; Glycerone phosphate; Glycerol; D-Glyceraldehyde 3-phosphate; D-Galactose; myo-Inositol; D-Mannose; Lactose; alpha-D-Glucose; alpha-D-Galactose 1-phosphate; Raffinose; D-Glyceraldehyde; alpha-D-Glucose 6-phosphate; D-Sorbitol; D-Tagatose; D-Galactonate; alpha-D-Galactose; D-Tagatose 6-phosphate; D-Galactose 6-phosphate; N-Acetyl-D-galactosamine; 2-Dehydro-3-deoxy-D-galactonate; alpha-D-Galactosyl-(1->3)-1D-myo-inositol; 2-Dehydro-3-deoxy-6-phospho-D-galactonate; Stachyose; Galactitol; D-Galactosamine; D-Galactono-1,5-lactone; D-Galactono-1,4-lactone; UDP-alpha-D-galactofuranose; D-Tagatose 1,6-bisphosphate; Lactose 6'-phosphate; Melibiitol; Epimelibiose; 3-beta-D-Galactosyl-sn-glycerol; Melibiose; D-Gal alpha 1->6D-Gal alpha 1->6D-Glucose; Galactan; Galactitol 1-phosphate; N-Acetyl-D-galactosamine 6-phosphate; D-Galactosamine 6-phosphate

[Modules complete in this genome]
Galactose degradation, Leloir pathway, galactose => alpha-D-glucose-1P (M00632)
UDP-Gal biosynthesis, Gal => UDP-Gal (M00554)

[Related pathways]
Glycolysis / Gluconeogenesis; Pentose phosphate pathway; Pentose and glucuronate interconversions; Fructose and mannose metabolism; Amino sugar and nucleotide sugar metabolism
